Pathway: Mismatch repair - Ammonifex degensii
KEGG pathway adg03430
Organism: Ammonifex degensii (Prokaryotes > Bacteria > Clostridia > Ammonifex)
Derived from the reference map by orthology, which does not show that the pathway is active here.
Class: Genetic Information Processing > Replication and repair

[Genes]
Adeg_1925: DNA mismatch repair protein MutS [K03555]
Adeg_0545: MutS2 family protein [K07456]
Adeg_1924: DNA mismatch repair protein MutL [K03572]
Adeg_1092: UvrD/REP helicase [K03657; EC 5.6.2.4]
Adeg_0378: single-stranded-DNA-specific exonuclease RecJ [K07462; EC 3.1.-.-]
Adeg_0688: single-strand binding protein [K03111]
Adeg_2137: single-strand binding protein [K03111]
Adeg_0434: DNA polymerase III, alpha subunit [K02337; EC 2.7.7.7]
Adeg_0002: DNA polymerase III, beta subunit [K02338; EC 2.7.7.7]
Adeg_0689: DNA polymerase III, beta subunit [K02338; EC 2.7.7.7]
Adeg_2130: DNA polymerase III, subunits gamma and tau [K02343; EC 2.7.7.7]
Adeg_1577: DNA polymerase III, delta subunit [K02340; EC 2.7.7.7]
Adeg_2119: DNA polymerase III, delta prime subunit [K02341; EC 2.7.7.7]
Adeg_1848: DNA-directed DNA polymerase [K02342; EC 2.7.7.7]
Adeg_1094: DNA ligase, NAD-dependent [K01972; EC 6.5.1.2]
